DTTP biosynthesis in Ruoffia halotolerans

Class: Pyrimidine metabolism. Proteins placed by automatic annotation (unreviewed entries).

Member: thymidylate synthase (EC 2.1.1.45). Genes: thyA (HW423_03055, A0A839A4L3)
  dUMP + (6R)-5,10-methylene-5,6,7,8-tetrahydrofolate = 7,8-dihydrofolate + dTMP [RHEA:12104]
